MapMan bin: Vesicle trafficking > post-Golgi trafficking > clathrin coated vesicle (CCV) machinery > TPLATE cargo co-adaptor complex > component TML
Species: Arabidopsis thaliana
Database: MapMan bin assignment (PLAZA 5.0)
Identifier: 22.3.1.7.2
Parent bin: Vesicle trafficking > post-Golgi trafficking > clathrin coated vesicle (CCV) machinery > TPLATE cargo co-adaptor complex

Genes assigned to this bin (1):
- AT5G57460 (muniscin carboxy-terminal mu-like domain protein)
